D-xylose degradation in Rhynchosporium agropyri

Class: Carbohydrate metabolism. Proteins placed by automatic annotation (unreviewed entries).

Other members. Genes: RAG0_08517 (A0A1E1KR56)
